Hypericibacter-adhaerens (paromita98/RECONSTRUCTION-OF-GENOME-SCALE-METABOLIC-MODEL): methylglyoxal degradation III
Organism: Hypericibacter adhaerens
26 reactions and 6 genes.

reaction | equation | compartment | EC | gene rule | PMID
Glycerol:NAD+ oxidoreductase | NAD + Glycerol ⇌ H+ + NADH + D-Glyceraldehyde | cytosol | 1.1.1.21, 1.1.1.139 | NZ_CP042582_1_1403109_1404215 or NZ_CP042582_1_4538686_4539510 or NZ_CP042582_1_4682220_4681402 | -
Glycerol:NADP+ oxidoreductase | NADP + Glycerol ⇌ H+ + NADPH + D-Glyceraldehyde | cytosol | 1.1.1.21, 1.1.1.139 | NZ_CP042582_1_2697268_2696261 or NZ_CP042582_1_4538686_4539510 or NZ_CP042582_1_4682220_4681402 | -
Xylitol:NADP+ oxidoreductase | NADP + Xylitol ⇌ H+ + NADPH + Xylose | cytosol | 1.1.1.21, 1.1.1.139 | NZ_CP042582_1_4538686_4539510 or NZ_CP042582_1_4682220_4681402 | -
L-Arabitol:NAD+ 1-oxidoreductase | NAD + L-Lyxitol ⇌ H+ + NADH + L-Arabinose | cytosol | 1.1.1.21, 1.1.1.139 | NZ_CP042582_1_4538686_4539510 or NZ_CP042582_1_4682220_4681402 | -
L-Arabitol:NADP+ 1-oxidoreductase | NADP + L-Lyxitol ⇌ H+ + NADPH + L-Arabinose | cytosol | 1.1.1.21, 1.1.1.139 | NZ_CP042582_1_4538686_4539510 or NZ_CP042582_1_4682220_4681402 | -
D-Glucitol:NADP+ 1-oxidoreductase | NADP + Sorbitol ⇌ H+ + D-Glucose + NADPH | cytosol | 1.1.1.21, 1.1.1.139 | NZ_CP042582_1_4538686_4539510 or NZ_CP042582_1_4682220_4681402 | -
Propane-1,2-diol:NAD+ 1-oxidoreductase | NADP + 1,2-Propanediol ⇌ H+ + NADPH + Lactaldehyde | cytosol | 1.1.1.55 | NZ_CP042582_1_2697310_2696267 or NZ_CP042582_1_4538686_4539510 or NZ_CP042582_1_4682220_4681402 | -
Lactaldehyde:NAD+ 1-oxidoreductase | NAD + Lactaldehyde ⇌ H+ + NADH + 2-Oxopropanal | cytosol | 1.1.1.21, 1.1.1.139 | NZ_CP042582_1_4538686_4539510 or NZ_CP042582_1_4682220_4681402 | -
(R)-Lactaldehyde:NAD+ oxidoreductase | NAD + D-Lactaldehyde ⇌ H+ + NADH + 2-Oxopropanal | cytosol | 1.1.1.21, 1.1.1.139 | NZ_CP042582_1_4682202_4681402 | -
Lactaldehyde:NAD+ 1-oxidoreductase | NAD + L-Lactaldehyde ⇌ H+ + NADH + 2-Oxopropanal | cytosol | 1.1.1.21, 1.1.1.139 | NZ_CP042582_1_4538686_4539510 or NZ_CP042582_1_4682220_4681402 | -
Alditol:NAD+ 1-oxidoreductase | NAD + Alditol ⇌ H+ + NADH + Aldose | cytosol | 1.1.1.21, 1.1.1.139 | NZ_CP042582_1_4538686_4539510 or NZ_CP042582_1_4682220_4681402 | -
Alditol:NADP+ 1-oxidoreductase | NADP + Alditol ⇌ H+ + NADPH + Aldose | cytosol | 1.1.1.21, 1.1.1.139 | NZ_CP042582_1_4538686_4539510 or NZ_CP042582_1_4682220_4681402 | -
galactitol:NAD+ 1-oxidoreductase | H+ + NADH + Galactose ⇌ NAD + Dulcose | cytosol | 1.1.1.21, 1.1.1.139 | NZ_CP042582_1_4538686_4539510 or NZ_CP042582_1_4682220_4681402 | -
galactitol:NADP+ 1-oxidoreductase | H+ + NADPH + Galactose ⇌ NADP + Dulcose | cytosol | 1.1.1.21, 1.1.1.139 | NZ_CP042582_1_4538686_4539510 or NZ_CP042582_1_4682220_4681402 | -
galactitol:NAD+ 1-oxidoreductase | H+ + NADH + beta D-Galactose ⇌ NAD + Dulcose | cytosol | 1.1.1.21, 1.1.1.139 | NZ_CP042582_1_4538686_4539510 or NZ_CP042582_1_4682220_4681402 | -
galactitol:NAD+ 1-oxidoreductase | H+ + NADH + alpha-D-Galactose ⇌ NAD + Dulcose | cytosol | 1.1.1.21, 1.1.1.139 | NZ_CP042582_1_4538686_4539510 or NZ_CP042582_1_4682220_4681402 | -
galactitol:NADP+ 1-oxidoreductase | H+ + NADPH + beta D-Galactose ⇌ NADP + Dulcose | cytosol | 1.1.1.21, 1.1.1.139 | NZ_CP042582_1_4538686_4539510 or NZ_CP042582_1_4682220_4681402 | -
galactitol:NADP+ 1-oxidoreductase | H+ + NADPH + alpha-D-Galactose ⇌ NADP + Dulcose | cytosol | 1.1.1.21, 1.1.1.139 | NZ_CP042582_1_4538686_4539510 or NZ_CP042582_1_4682220_4681402 | -
xylitol:NADP+ oxidoreductase | NADP + Xylitol ⇌ H+ + NADPH + alpha-D-Xylose | cytosol | 1.1.1.21, 1.1.1.139 | NZ_CP042582_1_4538686_4539510 or NZ_CP042582_1_4682220_4681402 | -
xylitol:NADP+ oxidoreductase | NADP + Xylitol ⇌ H+ + NADPH + beta-D-Xylose | cytosol | 1.1.1.21, 1.1.1.139 | NZ_CP042582_1_4538686_4539510 or NZ_CP042582_1_4682220_4681402 | -
L-Arabitol:NAD+ 1-oxidoreductase | NAD + L-Lyxitol ⇌ H+ + NADH + beta-L-Arabinose | cytosol | 1.1.1.21, 1.1.1.139 | NZ_CP042582_1_4538686_4539510 or NZ_CP042582_1_4682220_4681402 | -
L-Arabitol:NADP+ 1-oxidoreductase | NADP + L-Lyxitol ⇌ H+ + NADPH + beta-L-Arabinose | cytosol | 1.1.1.21, 1.1.1.139 | NZ_CP042582_1_4538686_4539510 or NZ_CP042582_1_4682220_4681402 | -
L-Arabitol:NAD+ 1-oxidoreductase | NAD + L-Lyxitol ⇌ H+ + NADH + alpha-L-Arabinose | cytosol | 1.1.1.21, 1.1.1.139 | NZ_CP042582_1_4538686_4539510 or NZ_CP042582_1_4682220_4681402 | -
L-Arabitol:NADP+ 1-oxidoreductase | NADP + L-Lyxitol ⇌ H+ + NADPH + alpha-L-Arabinose | cytosol | 1.1.1.21, 1.1.1.139 | NZ_CP042582_1_4538686_4539510 or NZ_CP042582_1_4682220_4681402 | -
Propane-1,2-diol:NAD+ 1-oxidoreductase | NADP + (2S)-propane-1,2-diol ⇌ H+ + NADPH + L-Lactaldehyde | cytosol | 1.1.1.55 | NZ_CP042582_1_2697310_2696267 or NZ_CP042582_1_4538686_4539510 or NZ_CP042582_1_4682220_4681402 | -
Propane-1,2-diol:NAD+ 1-oxidoreductase | NADP + (R)-1,2-Propanediol ⇌ H+ + NADPH + D-Lactaldehyde | cytosol | 1.1.1.21, 1.1.1.139 | NZ_CP042582_1_4538686_4539510 or NZ_CP042582_1_4682220_4681402 | -

Genes: NZ_CP042582_1_1403109_1404215, NZ_CP042582_1_4538686_4539510, NZ_CP042582_1_4682220_4681402, NZ_CP042582_1_2697268_2696261, NZ_CP042582_1_4682202_4681402, NZ_CP042582_1_2697310_2696267